Organism: Sphingobacterium detergens. Proteins placed by automatic annotation (unreviewed entries).

Sub-pathway: phosphatidylethanolamine from CDP-diacylglycerol
Step 2 of 2: phosphatidylserine decarboxylase (EC 4.1.1.65). Genes: psd (DFQ12_3823, A0A420AZ81)
  a 1,2-diacyl-sn-glycero-3-phospho-L-serine + H(+) = a 1,2-diacyl-sn-glycero-3-phosphoethanolamine + CO2 [RHEA:20828]

Pathway: phosphatidylethanolamine biosynthesis (phospholipid metabolism) in Sphingobacterium detergens.
